Organism: Oropetium thomaeum
Source: MapMan bin assignment (PLAZA 5.0)

Genes assigned to this bin (1):
- Ot_Chr6_g20786

MapMan bin: Cell cycle organisation > mitosis and meiosis > chromosome segregation > kinetochore proteins > NDC80 outer kinetochore complex > component MUN/SPC24
Identifier: 13.3.2.3.2.4
Parent bin: Cell cycle organisation > mitosis and meiosis > chromosome segregation > kinetochore proteins > NDC80 outer kinetochore complex
